Peptidoglycan recycling in Daejeonella rubra

Class: Cell wall biogenesis. Proteins placed by automatic annotation (unreviewed entries).

Member: anhydro-N-acetylmuramic acid kinase (EC 2.7.1.170). Genes: anmK (SAMN05421813_108127, A0A1G9RSI3)
  1,6-anhydro-N-acetyl-beta-muramate + ATP + H2O = N-acetyl-D-muramate 6-phosphate + ADP + H(+) [RHEA:24952]
